# Lipid metabolism > lipid degradation > fatty acid degradation > core beta-oxidation > multifunctional enzyme (MFP)

Organism: Trochodendron aralioides
Source: MapMan bin assignment (PLAZA 5.0)

Genes assigned to this bin (3):
- TAR383G0179
- TAR626G1183
- TAR362G0262

Identifier: 5.7.3.2.2
Parent bin: Lipid metabolism > lipid degradation > fatty acid degradation > core beta-oxidation
